Organism: Triticum dicoccoides
Source: MapMan bin assignment (PLAZA 5.0)

Genes assigned to this bin (4):
TRIDC2BG071850, TRIDC6BG070930, TRIDC6AG061530, TRIDC2AG066720

MapMan bin: Amino acid metabolism > biosynthesis > aspartate family > aspartate-derived amino acids > homoserine kinase
Identifier: 4.1.2.2.5
Parent bin: Amino acid metabolism > biosynthesis > aspartate family > aspartate-derived amino acids
